A KEGG organism pathway
Organism: Bos mutus (wild yak) (Eukaryotes > Animals > Mammals > Artiodactyla)
The steps and any description are KEGG's general ones. This genome's genes are matched to them by orthology.

Genes:
  MRPL1 (102280277): large subunit ribosomal protein L1 [K02863]
  MRPL10 (102282087): large subunit ribosomal protein L10 [K02864]
  RPL10A (102282155): large subunit ribosomal protein L10Ae [K02865]
  RPL10 (102266540): large subunit ribosomal protein L10e [K02866]
  RPL10L (102267375): large subunit ribosomal protein L10e [K02866]
  MRPL11 (102278917): large subunit ribosomal protein L11 [K02867]
  102279476: large subunit ribosomal protein L11e [K02868]
  RPL11 (102284540): large subunit ribosomal protein L11e [K02868]
  102265982: large ribosomal subunit protein uL11-like [K02870]
  102285644: large ribosomal subunit protein uL11 [K02870]
  MRPL13 (102269926): large subunit ribosomal protein L13 [K02871]
  RPL13A (102277048): large subunit ribosomal protein L13Ae [K02872]
  RPL13 (102267121): large subunit ribosomal protein L13e [K02873]
  MRPL14 (102278340): large subunit ribosomal protein L14 [K02874]
  RPL14 (102273868): large subunit ribosomal protein L14e [K02875]
  MRPL15 (102283755): large subunit ribosomal protein L15 [K02876]
  102278331: large subunit ribosomal protein L15e [K02877]
  RPL15 (138983906): large subunit ribosomal protein L15e [K02877]
  MRPL16 (102268477): large subunit ribosomal protein L16 [K02878]
  MRPL17 (102279223): large subunit ribosomal protein L17 [K02879]
  MRPL18 (102277789): large subunit ribosomal protein L18 [K02881]
  RPL18A (102281627): large subunit ribosomal protein L18Ae [K02882]
  RPL18 (102284414): large subunit ribosomal protein L18e [K02883]
  MRPL19 (102283445): large subunit ribosomal protein L19 [K02884]
  RPL19 (102288388): large subunit ribosomal protein L19e [K02885]
  MRPL2 (102284898): large subunit ribosomal protein L2 [K02886]
  MRPL20 (102273199): large subunit ribosomal protein L20 [K02887]
  MRPL21 (102265854): large subunit ribosomal protein L21 [K02888]
  MRPL22 (102271704): large subunit ribosomal protein L22 [K02890]
  MRPL23 (102276669): large subunit ribosomal protein L23 [K02892]
  RPL23A (106701195): large ribosomal subunit protein uL23 [K02893]
  RPL23 (102286198): large subunit ribosomal protein L23e [K02894]
  MRPL24 (102287914): large subunit ribosomal protein L24 [K02895]
  RPL24 (102264449): large subunit ribosomal protein L24e [K02896]
  RSL24D1 (102277238): large subunit ribosomal protein L24e [K02896]
  102266867: large subunit ribosomal protein L26e [K02898]
  RPL26L1 (102273811): large subunit ribosomal protein L26e [K02898]
  RPL26 (102279738): large subunit ribosomal protein L26e [K02898]
  MRPL27 (102288349): large subunit ribosomal protein L27 [K02899]
  RPL27 (102265487): large ribosomal subunit protein eL27 [K02901]
  MRPL28 (102267344): large subunit ribosomal protein L28 [K02902]
  RPL28 (102287469): large subunit ribosomal protein L28e [K02903]
  RPL29 (102274383): large subunit ribosomal protein L29e [K02905]
  MRPL3 (102288236): large subunit ribosomal protein L3 [K02906]
  MRPL30 (102268131): large subunit ribosomal protein L30 [K02907]
  RPL30 (102266968): large subunit ribosomal protein L30e [K02908]
  102277490: large subunit ribosomal protein L30e [K02908]
  MRPL32 (102280220): large subunit ribosomal protein L32 [K02911]
  102287927: large subunit ribosomal protein L32e [K02912]
  MRPL33 (102278156): large subunit ribosomal protein L33 [K02913]
  MRPL34 (102265860): large subunit ribosomal protein L34 [K02914]
  RPL34 (102266662): large subunit ribosomal protein L34e [K02915]
  MRPL35 (102268160): large subunit ribosomal protein L35 [K02916]
  RPL35A (102277337): large subunit ribosomal protein L35Ae [K02917]
  102281180: large subunit ribosomal protein L35Ae [K02917]
  RPL35 (102267011): large subunit ribosomal protein L35e [K02918]
  MRPL36 (138984208): large subunit ribosomal protein L36 [K02919]
  RPL36 (102270707): large subunit ribosomal protein L36e [K02920]
  RPL37A (102267471): large ribosomal subunit protein eL43 [K02921]
  RPL37 (102266629): large subunit ribosomal protein L37e [K02922]
  RPL38 (102266343): large subunit ribosomal protein L38e [K02923]
  102268770: large ribosomal subunit protein eL39 [K02924]
  102278084: large ribosomal subunit protein eL39 [K02924]
  102283953: large ribosomal subunit protein eL39 [K02924]
  RPL3 (102266578): large subunit ribosomal protein L3e [K02925]
  RPL3L (102282954): large subunit ribosomal protein L3e [K02925]
  MRPL4 (102274933): large subunit ribosomal protein L4 [K02926]
  UBA52 (102268434): ubiquitin A-52 residue ribosomal protein fusion product 1 [K02927]
  102283817: ubiquitin-like [K02927]
  RPL4 (102281412): large subunit ribosomal protein L4e [K02930]
  102280541: 60S ribosomal protein L5 [K02932]
  RPL5 (102285816): ribosomal protein L5 [K02932]
  RPL6 (102288158): large subunit ribosomal protein L6e [K02934]
  MRPL12 (102284179): large subunit ribosomal protein L7/L12 [K02935]
  RPL7A (102284511): large subunit ribosomal protein L7Ae [K02936]
  RPL7 (102267921): large subunit ribosomal protein L7e [K02937]
  138987848: large subunit ribosomal protein L7e [K02937]
  RPL8 (102266881): large subunit ribosomal protein L8e [K02938]
  102279795: large subunit ribosomal protein L8e [K02938]
  MRPL9 (102277678): large subunit ribosomal protein L9 [K02939]
  RPLP0 (102265866): large subunit ribosomal protein LP0 [K02941]
  102277123: large subunit ribosomal protein LP1 [K02942]
  RPLP1 (102287882): large subunit ribosomal protein LP1 [K02942]
  RPLP2 (102274855): large subunit ribosomal protein LP2 [K02943]
  102278883: large subunit ribosomal protein LP2 [K02943]
  MRPS10 (102266476): small subunit ribosomal protein S10 [K02946]
  RPS10 (102278663): small subunit ribosomal protein S10e [K02947]
  MRPS11 (102266727): small subunit ribosomal protein S11 [K02948]
  102279934: 40S ribosomal protein S11 [K02949]
  MRPS12 (102285315): small subunit ribosomal protein S12 [K02950]
  RPS12 (102270237): small subunit ribosomal protein S12e [K02951]
  102270341: small subunit ribosomal protein S12e [K02951]
  RPS13 (102272664): small ribosomal subunit protein uS15 [K02953]
  MRPS14 (102281781): small subunit ribosomal protein S14 [K02954]
  RPS14 (102272198): small subunit ribosomal protein S14e [K02955]
  MRPS15 (102271797): small subunit ribosomal protein S15 [K02956]
  102287608: small ribosomal subunit protein uS8-like [K02957]
  RPS15 (102282422): small subunit ribosomal protein S15e [K02958]
  MRPS16 (102277463): small subunit ribosomal protein S16 [K02959]
  102267652: small subunit ribosomal protein S16e [K02960]
  RPS16 (102287881): small subunit ribosomal protein S16e [K02960]
  MRPS17 (102267724): small subunit ribosomal protein S17 [K02961]
  RPS17 (102276870): small subunit ribosomal protein S17e [K02962]
  MRPS18C (102264333): small subunit ribosomal protein S18 [K02963]
  MRPS18A (102278626): small subunit ribosomal protein S18 [K02963]
  102282584: small subunit ribosomal protein S18 [K02963]
  102266269: small subunit ribosomal protein S18e [K02964]
  RPS18 (102287212): small subunit ribosomal protein S18e [K02964]
  RPS19 (102272632): small subunit ribosomal protein S19e [K02966]
  MRPS2 (102283431): small subunit ribosomal protein S2 [K02967]
  102266580: small ribosomal subunit protein uS10-like [K02969]
  RPS20 (102277167): ribosomal protein S20 [K02969]
  102278161: 40S ribosomal protein S20-like [K02969]
  138989497: small ribosomal subunit protein uS10-like [K02969]
  MRPS21 (102282174): small subunit ribosomal protein S21 [K02970]
  RPS21 (102287520): small subunit ribosomal protein S21e [K02971]
  102270678: small ribosomal subunit protein uS12-like [K02973]
  102280967: small ribosomal subunit protein uS12-like [K02973]
  RPS24 (102267605): small subunit ribosomal protein S24e [K02974]
  102280318: ubiquitin-ribosomal protein eS31 fusion protein-like [K02977]
  RPS27A (102282792): ribosomal protein S27a [K02977]
  138987192: ubiquitin-ribosomal protein eS31 fusion protein-like [K02977]
  RPS27 (102283282): ribosomal protein S27 [K02978]
  102265456: small subunit ribosomal protein S28e [K02979]
  RPS28 (102274830): small subunit ribosomal protein S28e [K02979]
  102270634: small ribosomal subunit protein uS14-like [K02980]
  102282720: LOW QUALITY PROTEIN: small ribosomal subunit protein uS14 [K02980]
  RPS2 (102282118): small subunit ribosomal protein S2e [K02981]
  102272228: small subunit ribosomal protein S30e [K02983]
  FAU (102284036): small subunit ribosomal protein S30e [K02983]
  RPS3A (102268635): small ribosomal subunit protein eS1 [K02984]
  102276080: small subunit ribosomal protein S3e [K02985]
  RPS3 (102284442): small subunit ribosomal protein S3e [K02985]
  RPS4X (102273649): ribosomal protein S4, X-linked [K02987]
  102275182: small ribosomal subunit protein eS4, X isoform [K02987]
  102277737: LOW QUALITY PROTEIN: small ribosomal subunit protein eS4, X isoform [K02987]
  MRPS5 (102280189): small subunit ribosomal protein S5 [K02988]
  RPS5 (102283613): small subunit ribosomal protein S5e [K02989]
  MRPS6 (102282349): mitochondrial ribosomal protein S6 [K02990]
  RPS6 (102278820): small ribosomal subunit protein eS6 [K02991]
  MRPS7 (102285680): small subunit ribosomal protein S7 [K02992]
  RPS7 (102265955): small subunit ribosomal protein S7e [K02993]
  RPS8 (102272562): small subunit ribosomal protein S8e [K02995]
  MRPS9 (102279289): small subunit ribosomal protein S9 [K02996]
  RPS9 (102284306): small subunit ribosomal protein S9e [K02997]
  RPSA (102275959): small subunit ribosomal protein SAe [K02998]
  RACK1 (102285600): receptor for activated C kinase 1 [K14753]
  MRPL58 (102273276): mitochondrial ribosomal protein L58 [K15033; EC 3.1.1.29]
  MRPS18B (102275269): small subunit ribosomal protein S18b, mitochondrial [K16174]
  AURKAIP1 (102273768): aurora kinase A-interacting protein (small subunit ribosomal protein S38) [K16830]
  MRPS22 (102283423): small subunit ribosomal protein S22 [K17401]
  MRPS23 (102265224): small subunit ribosomal protein S23 [K17402]
  MRPS24 (102285567): small subunit ribosomal protein S24 [K17403]
  MRPS25 (102278166): small subunit ribosomal protein S25 [K17404]
  MRPS26 (102272945): small subunit ribosomal protein S26 [K17405]
  MRPS27 (102283351): small subunit ribosomal protein S27 [K17406]
  MRPS28 (102285537): small subunit ribosomal protein S28 [K17407]
  DAP3 (102275335): small subunit ribosomal protein S29 [K17408]
  MRPS30 (102271705): small subunit ribosomal protein S30 [K17409]
  MRPS31 (102282752): small subunit ribosomal protein S31 [K17410]
  MRPS33 (102276931): small subunit ribosomal protein S33 [K17411]
  MRPS34 (102284264): small subunit ribosomal protein S34 [K17412]
  MRPS35 (102272678): small subunit ribosomal protein S35 [K17413]
  KGD4 (102288052): small subunit ribosomal protein S36 [K17414]
  MRPL37 (102274952): large subunit ribosomal protein L37 [K17418]
  MRPL38 (102266705): large subunit ribosomal protein L38 [K17419]
  MRPL39 (102275903): large subunit ribosomal protein L39 [K17420]
  MRPL41 (102268944): large subunit ribosomal protein L41 [K17422]
  MRPL42 (102268492): large subunit ribosomal protein L42 [K17423]
  MRPL43 (102266977): large subunit ribosomal protein L43 [K17424]
  MRPL44 (102270299): large subunit ribosomal protein L44 [K17425; EC 3.1.26.-]
  MRPL46 (102266435): large subunit ribosomal protein L46 [K17427]
  MRPL47 (102276546): large subunit ribosomal protein L47 [K17428]
  MRPL48 (102283581): large subunit ribosomal protein L48 [K17429]
  MRPL49 (102283584): large subunit ribosomal protein L49 [K17430]
  MRPL50 (102265072): large subunit ribosomal protein L50 [K17431]
  MRPL51 (102275181): large subunit ribosomal protein L51 [K17432]
  MRPL52 (102282266): large subunit ribosomal protein L52 [K17433]
  MRPL53 (102269492): large subunit ribosomal protein L53 [K17434]
  MRPL54 (102269453): large subunit ribosomal protein L54 [K17435]
  MRPL55 (102276737): large subunit ribosomal protein L55 [K17436]
  PTCD3 (102267037): pentatricopeptide repeat domain-containing protein 3 (small subunit ribosomal protein S39) [K17659]

The pathway described above: Ribosome - Bos mutus (wild yak)
KEGG pathway bom03010
Class: Genetic Information Processing > Translation
